A KEGG organism pathway
Organism: Dickeya parazeae (Prokaryotes > Bacteria > Enterobacteria > Dickeya)
The steps and any description are KEGG's general ones. This genome's genes are matched to them by orthology.

Reactions
- L-Glutamate => L-Glutamyl 5-phosphate. ATP + L-Glutamate <=> ADP + L-Glutamyl 5-phosphate (R00239, EC 2.7.2.11). Catalysed by glutamate 5-kinase: Dd586_3243.
- L-Glutamyl 5-phosphate => L-Glutamate 5-semialdehyde. L-Glutamate 5-semialdehyde + Orthophosphate + NADP+ <=> L-Glutamyl 5-phosphate + NADPH + H+ (R03313, EC 1.2.1.41). Catalysed by glutamate-5-semialdehyde dehydrogenase: Dd586_3242.

This pathway is Carbapenem biosynthesis - Dickeya parazeae.
KEGG pathway ddc00332
Class: Metabolism > Biosynthesis of other secondary metabolites
